16S rRNA modification in Gloeomargaritales cyanobacterium VI4D9

Genome GCA_022206215.1 (Cyanobacteriota); 10 of 16 orthologous groups present.

- RsmA, 16S rRNA A1518 and A1519 N6-dimethyltransferase RsmA/KsgA/DIM1 (COG0030; EC 2.1.1.182): LQF76_02525 (WAS06690.1, 274 aa)
- RsmB, 16S rRNA C967 or C1407 C5-methylase, RsmB/RsmF family (COG0144; EC 2.1.1.176): LQF76_00320 (WAS05369.1, 460 aa), LQF76_09460 (WAS04257.1, 318 aa)
- RsmD, 16S rRNA G966 N2-methylase RsmD (COG0742; EC 2.1.1.171): LQF76_01590 (WAS05609.1, 159 aa)
- RsmE, 16S rRNA U1498 N3-methylase RsmE (COG1385; EC 2.1.1.193): LQF76_07625 (WAS03909.1, 241 aa)
- RsmG, 16S rRNA G527 N7-methylase RsmG (COG0357; EC 2.1.1.170): LQF76_08410 (WAS04058.1, 227 aa)
- RmsH, 16S rRNA C1402 N4-methylase RsmH (COG0275; EC 2.1.1.199): LQF76_12145 (WAS04754.1, 281 aa)
- RsmI, 16S rRNA C1402 (ribose-2'-O) methylase RsmI (COG0313; EC 2.1.1.198): LQF76_04205 (WAS06102.1, 283 aa)
- RimM, 16S rRNA maturation factor RimM (COG0806): LQF76_04580 (WAS06170.1, 172 aa)
- RsuA, 16S rRNA U516 or 23S rRNA U2605 pseudouridylate synthase RsuA (COG1187; EC 5.4.99.19): LQF76_08160 (WAS04009.1, 194 aa), LQF76_08245 (WAS04026.1, 240 aa)
- YbeY, 16S rRNA maturation RNase YbeY (COG0319): LQF76_05050 (WAS06255.1, 165 aa)
Not found in this genome: RsmC (COG2813), IMP4 (COG2136), Nop10 (COG2260), Tsr3 (COG2042), GAR1 (COG3277), RlmE (COG0293)
